Metabolic network rhea_KLEP7 of Klebsiella pneumoniae subsp. pneumoniae (strain ATCC 700721 / MGH 78578): one group of reactions.

- purine-nucleoside phosphorylase: alpha-D-ribose 1-phosphate + hypoxanthine <=> inosine + phosphate [generic compartment 1]. Genes: KPN78578_03260
- purine-nucleoside phosphorylase: alpha-D-ribose 1-phosphate + adenine <=> adenosine + phosphate [generic compartment 1]. Genes: KPN78578_03260
- xanthine phosphoribosyltransferase: GMP + diphosphate <=> 5-phospho-alpha-D-ribose 1-diphosphate + guanine [generic compartment 1]. Genes: KPN78578_02420
- hypoxanthine phosphoribosyltransferase: IMP + diphosphate <=> 5-phospho-alpha-D-ribose 1-diphosphate + hypoxanthine [generic compartment 1]. Genes: KPN78578_02420
- lipid-A-disaccharide synthase: UDP + lipid A disaccharide (E. coli) + H(+) <=> UDP-2-N,3-O-bis[(3R)-3-hydroxytetradecanoyl]-alpha-D-glucosamine + 2-N,3-O-bis[(3R)-3-hydroxytetradecanoyl]-alpha-D-glucosaminyl 1-phosphate [generic compartment 1]. Genes: KPN78578_01940
- purine-nucleoside phosphorylase: alpha-D-ribose 1-phosphate + guanine <=> guanosine + phosphate [generic compartment 1]. Genes: KPN78578_03260
- ATP phosphoribosyltransferase: diphosphate + 1-(5-phospho-beta-D-ribosyl)-ATP <=> 5-phospho-alpha-D-ribose 1-diphosphate + ATP [generic compartment 1]. Genes: KPN78578_24320
- starch synthase: [(1->4)-alpha-D-glucosyl](n) + ADP-alpha-D-glucose <=> [(1->4)-alpha-D-glucosyl](n+1) + ADP [generic compartment 1]. Genes: KPN78578_37580
- purine-nucleoside phosphorylase: alpha-D-ribose 1-phosphate + a purine nucleobase <=> a purine D-ribonucleoside + phosphate [generic compartment 1]. Genes: KPN78578_03260
- tRNA-guanosine(34) preQ1 transglycosylase: guanosine(34) in tRNA + 7-aminomethyl-7-carbaguanine <=> 7-aminomethyl-7-carbaguanosine(34) in tRNA + guanine [generic compartment 1]. Genes: KPN78578_03480
- S-adenosylmethionine:tRNA ribosyltransferase-isomerase: 7-aminomethyl-7-carbaguanosine(34) in tRNA + S-adenosyl-L-methionine <=> epoxyqueuosine(34) in tRNA + adenine + L-methionine [generic compartment 1]. Genes: KPN78578_03470
- orotate phosphoribosyltransferase: orotidine 5'-phosphate + diphosphate <=> 5-phospho-alpha-D-ribose 1-diphosphate + orotate [generic compartment 1]. Genes: KPN78578_39440
- purine-nucleoside phosphorylase: alpha-D-ribose 1-phosphate + xanthine <=> xanthosine + phosphate [generic compartment 1]. Genes: KPN78578_03260
- pyrimidine-nucleoside phosphorylase: alpha-D-ribose 1-phosphate + cytosine <=> cytidine + phosphate [generic compartment 1]. Genes: KPN78578_03260
- xanthine phosphoribosyltransferase: XMP + diphosphate <=> 5-phospho-alpha-D-ribose 1-diphosphate + xanthine [generic compartment 1]. Genes: KPN78578_02420
- adenine phosphoribosyltransferase: diphosphate + AMP <=> 5-phospho-alpha-D-ribose 1-diphosphate + adenine [generic compartment 1]. Genes: KPN78578_04420
- undecaprenyl-phosphate 4-deoxy-4-formamido-L-arabinose transferase: UDP + 4-deoxy-4-formamido-alpha-L-arabinopyranosyl di-trans,octa-cis-undecaprenyl phosphate <=> di-trans,octa-cis-undecaprenyl phosphate + UDP-4-deoxy-4-formamido-beta-L-arabinose [generic compartment 1]. Genes: KPN78578_38090
- pyrimidine-nucleoside phosphorylase: uridine + phosphate <=> alpha-D-ribose 1-phosphate + uracil [generic compartment 1]. Genes: KPN78578_03260
- 2-deoxy-alpha-D-ribose 1-phosphate + thymine <=> thymidine + phosphate [generic compartment 1]. Genes: KPN78578_47570 or KPN78578_03260
- undecaprenyldiphospho-muramoylpentapeptide beta-N-acetylglucosaminyltransferase: UDP + di-trans,octa-cis-undecaprenyl diphospho-[N-acetyl-alpha-D-glucosaminyl-(1->4)]-N-acetyl-alpha-D-muramoyl-L-alanyl-D-glutamyl-meso-2,6-diaminopimeloyl-D-alanyl-D-alanine + H(+) <=> UDP-N-acetyl-alpha-D-glucosamine + di-trans,octa-cis-undecaprenyl diphospho-N-acetyl-alpha-D-muramoyl-L-alanyl-D-glutamyl-meso-2,6-diaminopimeloyl-D-alanyl-D-alanine [generic compartment 1]. Genes: KPN78578_00930
- lipopolysaccharide N-acetylmannosaminouronosyltransferase: UDP + beta-D-ManNAcA-(1->4)-alpha-D-GlcNAc-di-trans,octa-cis-undecaprenyl diphosphate + H(+) <=> UDP-N-acetyl-alpha-D-mannosaminouronate + N-acetyl-alpha-D-glucosaminyl-di-trans,octa-cis-undecaprenyl diphosphate [generic compartment 1]. Genes: KPN78578_42430
- alpha,alpha-trehalose-phosphate synthase (UDP-forming): UDP + alpha,alpha-trehalose 6-phosphate + H(+) <=> D-glucose 6-phosphate + UDP-alpha-D-glucose [generic compartment 1]. Genes: KPN78578_23570
- uracil phosphoribosyltransferase: diphosphate + UMP <=> 5-phospho-alpha-D-ribose 1-diphosphate + uracil [generic compartment 1]. Genes: KPN78578_27700
- lipid-A-disaccharide synthase: UDP + a lipid A disaccharide <=> a lipid X + a UDP-2-N,3-O-bis[(3R)-3-hydroxyacyl]-alpha-D-glucosamine [generic compartment 1]. Genes: KPN78578_01940

Group: Transferases: glycosyltransferases (EC 2.4)
